Starch and sucrose metabolism - Haloferax volcanii SVX82
KEGG pathway hln00500
Organism: Haloferax volcanii SVX82 (Prokaryotes > Archaea > Methanobacteriota > Haloferax)
Projected from a reference pathway through KEGG orthologs, so not all of it need apply to this organism.
Class: Metabolism > Carbohydrate metabolism

## Reactions
* Starch => D-Glucose 1-phosphate. Starch + Orthophosphate <=> Amylose + D-Glucose 1-phosphate (R02111, EC 2.4.1.1). Catalysed by 4-alpha-glucanotransferase: malq (SVXHx_1639).
* D-Glucose 1-phosphate <=> D-Glucose 6-phosphate (R08639, EC 5.4.2.2). Catalysed by phosphomannomutase / phosphoglucomutase: pmm (SVXHx_2911).
* D-Glucose => D-Glucose 6-phosphate. ATP + D-Glucose <=> ADP + D-Glucose 6-phosphate (R00299, EC 2.7.1.2). Catalysed by glucokinase: glk (SVXHx_0360).
* D-Glucose 6-phosphate <=> D-Fructose 6-phosphate (R00771, EC 5.3.1.9). Catalysed by glucose-6-phosphate isomerase: pgi (SVXHx_2653).
* Cellobiose => D-Glucose. Cellobiose + H2O <=> 2 D-Glucose (R00306, EC 3.2.1.21). Catalysed by beta-glucosidase: bglx (SVXHx_2482), bglx2 (SVXHx_2483).
* Cellodextrin => Cellobiose + D-Glucose. Cellodextrin + (n-2) H2O <=> (n-2) D-Glucose + Cellobiose (R02887, EC 3.2.1.21). Catalysed by beta-glucosidase: bglx, bglx2.
* Maltose => D-Glucose + Amylose. Amylose + n D-Glucose <=> n Maltose (R05196, EC 2.4.1.25). Catalysed by 4-alpha-glucanotransferase: malq.
* beta-D-Glucoside => D-Glucose. beta-D-Glucoside + H2O <=> D-Glucose + ROH (R03527, EC 3.2.1.21). Catalysed by beta-glucosidase: bglx, bglx2.
